Organism: Chloropsis hardwickii. Proteins placed by automatic annotation (unreviewed entries).

Sub-pathway: (S)-lactate from pyruvate
Step 1 of 1: L-lactate dehydrogenase (EC 1.1.1.27). Genes: Ldha (CHLHAR_R03943, A0A850V2B9), Ldhb (CHLHAR_R01273, A0A850VBK2)
  (S)-lactate + NAD(+) = pyruvate + NADH + H(+) [RHEA:23444]

Pathway: pyruvate fermentation to lactate (fermentation) in Chloropsis hardwickii.
